One subsystem of EMBL GEMs Kushneria avicenniae DSM 23439, a genome-scale metabolic model of Kushneria avicenniae DSM 23439: 16 reactions and 8 genes.
The model file names no subsystems; reactions are grouped by the subsystem or pathway that their identifiers have in BiGG, VMH, KEGG or MetaCyc, so a group may be only a fragment of its pathway.

1. Lysine oxygenase, EC 1.13.12.2
   L-Lysine + O2 → CO2 + H+ + H2O + 5-Aminopentanamide  (cytosol)

2. APENTAMAH, EC 3.5.1.30
   H2O + 5-Aminopentanamide → 5-Aminopentanoate + Ammonia  (cytosol)
   Genes: WP_090133965.1

3. 5-aminopentanoate:2-oxoglutarate aminotransferase, EC 2.6.1.48
   2-Oxoglutarate + 5-Aminopentanoate ⇌ L-Glutamate + 5-Oxopentanoate  (cytosol)
   Genes: WP_090133106.1

4. 2 aminoadipate transaminase, EC 2.6.1.39
   L-Glutamate + 2 Oxoadipate ⇌ 2-Oxoglutarate + L 2 Aminoadipate  (cytosol)

5. Glutarate-semialdehyde:NAD+ oxidoreductase, EC 1.2.1.20
   H2O + NAD+ + 5-Oxopentanoate → 2 H+ + NADH + Glutarate  (cytosol)
   Genes: WP_090130235.1 or WP_090132678.1 or WP_090133877.1

6. Glutaryl-CoA synthetase, EC 6.2.1.6
   ATP + CoA + Glutarate → ADP + Phosphate + Glutaryl-CoA  (cytosol)
   Genes: WP_090130546.1

7. Glutaryl-CoA dehydrogenase (citosol), EC 1.3.99.7
   FAD + H+ + Glutaryl-CoA → Crotonoyl-CoA + CO2 + FADH2  (cytosol)

8. Lysine racemase, EC 5.1.1.9
   L-Lysine ⇌ D-Lysine  (cytosol)

9. D Lysinepyruvate aminotransferase
   Pyruvate + D-Lysine ⇌ D-Alanine + 6-Amino-2-oxohexanoate  (cytosol)

10. PPD2CSPp spontaneous cyclization reaction
   6-Amino-2-oxohexanoate ⇌ H2O + Delta1-Piperideine-2-carboxylate  (cytosol)

11. L PipecolateNADP 2 oxidoreductase, EC 1.5.1.21
   H+ + NADPH + Delta1-Piperideine-2-carboxylate → NADP+ + L-Pipecolate  (cytosol)

12. L Pipecolateoxygen 1 6 oxidoreductase, EC 1.5.3.7
   O2 + L-Pipecolate → H+ + Hydrogen peroxide + 2,3,4,5-Tetrahydropyridine-2-carboxylate  (cytosol)

13. AAPSAS, EC 1.2.1.31, 1.4.1.18
   H+ + H2O + 2,3,4,5-Tetrahydropyridine-2-carboxylate ⇌ L 2 Aminoadipate 6 semialdehyde  (cytosol)

14. L-aminoadipate-semialdehyde dehydrogenase (NADH), EC 1.2.1.31
   H2O + NAD+ + L 2 Aminoadipate 6 semialdehyde → 2 H+ + NADH + L 2 Aminoadipate  (cytosol)

15. 2 Oxoadipatelipoamde 2 oxidoreductase decarboxylating and acceptor succinylating, EC 1.2.4.2
   H+ + 2 Oxoadipate + Lipoamide → CO2 + S-Glutaryldihydrolipoamide  (cytosol)
   Genes: WP_090130552.1

16. Glutaryl CoAdihydrolipoamide S succinyltransferase, EC 2.3.1.61
   CoA + S-Glutaryldihydrolipoamide → Dihydrolipoamide + Glutaryl-CoA  (cytosol)
   Genes: WP_090130554.1

Subsystem: Lysine metabolism